Pentose phosphate pathway in Firmicutes bacterium CAG:176 (metagenomic species pangenome msp_0306)
Subsystem of Gut microbiome atlas model msp_0306, a genome-scale metabolic model of Firmicutes bacterium CAG:176 (metagenomic species pangenome msp_0306). It holds 13 reactions.
The model file names no subsystems; reactions are grouped by the subsystem or pathway that their identifiers have in BiGG, VMH, KEGG or MetaCyc, so a group may be only a fragment of its pathway.

- ATP + D-Ribose -> ADP + ribose-5-phosphate in the cytosol. ATP:D-ribose 5-phosphotransferase (EC 2.7.1.15), no gene assigned.
- ATP + ribose-5-phosphate -> AMP + PRPP in the cytosol. ATP:D-ribose-5-phosphate pyrophosphotransferase (EC 2.7.6.1), no gene assigned.
- ribose-5-phosphate <-> D-Ribulose5-phosphate in the cytosol. D-Ribose-5-phosphate ketol-isomerase (EC 5.3.1.6), no gene assigned.
- NADP + 6-Phospho-D-gluconate <-> NADPH + CO2 + D-Ribulose5-phosphate in the cytosol. 6-Phospho-D-gluconate:NADP+ 2-oxidoreductase (decarboxylating) (EC 1.1.1.44), no gene assigned.
- D-Ribulose5-phosphate <-> D-Xylulose5-phosphate in the cytosol. D-Ribulose-5-phosphate 3-epimerase (EC 5.1.3.1), no gene assigned.
- Formaldehyde + D-Ribulose5-phosphate -> D-arabino-6-Phospho-hex-3-ulose in the cytosol. D-arabino-3-Hexulose 6-phosphate formaldehyde-lyase (EC 4.1.2.-), no gene assigned.
- Ribose 1-phosphate <-> ribose-5-phosphate in the cytosol. D-Ribose 1,5-phosphomutase (EC 5.4.2.2, 5.4.2.7), no gene assigned.
- deoxyribose-5-phosphate <-> Acetaldehyde + Glyceraldehyde3-phosphate in the cytosol. 2-Deoxy-D-ribose-5-phosphate acetaldehyde-lyase (EC 4.1.2.4), no gene assigned.
- Glyceraldehyde3-phosphate + Sedoheptulose7-phosphate -> ribose-5-phosphate + D-Xylulose5-phosphate in the cytosol. Sedoheptulose-7-phosphate:D-glyceraldehyde-3-phosphate (EC 2.2.1.1), no gene assigned.
- 2-Keto-3-deoxy-6-phosphogluconate <-> Pyruvate + Glyceraldehyde3-phosphate in the cytosol. 2-dehydro-3-deoxy-D-gluconate-6-phosphate (EC 4.1.2.14), no gene assigned.
- ATP + 2-keto-3-deoxygluconate -> ADP + 2-Keto-3-deoxy-6-phosphogluconate in the cytosol. ATP:2-dehydro-3-deoxy-D-gluconate 6-phosphotransferase (EC 2.7.1.45), no gene assigned.
- ADP + deoxyribose-5-phosphate <-> ATP + Thyminose in the cytosol. Deoxyribokinase (EC 2.7.1.15), no gene assigned.
- ATP + Glycerate -> ADP + 2-Phospho-D-glycerate in the cytosol. glycerate kinase (EC 2.7.1.31), no gene assigned.